Organism: Roseivirga seohaensis subsp. aquiponti. Proteins placed by automatic annotation (unreviewed entries).

Sub-pathway: 1,4-dihydroxy-2-naphthoate from chorismate
Step 2 of 7: 2-succinyl-5-enolpyruvyl-6-hydroxy-3-cyclohexene-1-carboxylic-acid synthase (EC 2.2.1.9). Genes: menD (OB69_05530, A0A0L8ANA1)
  isochorismate + 2-oxoglutarate + H(+) = 5-enolpyruvoyl-6-hydroxy-2-succinyl-cyclohex-3-ene-1-carboxylate + CO2 [RHEA:25593]
Step 6 of 7: 1,4-dihydroxy-2-naphthoyl-CoA synthase (EC 4.1.3.36). Genes: menB (OB69_07385, A0A0L8ALM4)
  2-succinylbenzoyl-CoA + H(+) = 1,4-dihydroxy-2-naphthoyl-CoA + H2O [RHEA:26562]

Pathway: 1,4-dihydroxy-2-naphthoate biosynthesis (quinol/quinone metabolism) in Roseivirga seohaensis subsp. aquiponti.
